MapMan bin: Multi-process regulation > calcium-dependent signalling > calcium sensor (CaM)
Species: Secale cereale
Database: MapMan bin assignment (PLAZA 5.0)
Identifier: 27.7.1
Parent bin: Multi-process regulation > calcium-dependent signalling

Genes assigned to this bin (5):
- GWHGASIY004017
- GWHGASIY006391
- GWHGASIY014820
- GWHGASIY016322
- GWHGASIY038928
